MapMan bin: Cell cycle organisation > DNA replication > maturation > flap structure-specific endonuclease (FEN1)
Species: Zea mays
Database: MapMan bin assignment (PLAZA 5.0)
Identifier: 13.2.4.2
Parent bin: Cell cycle organisation > DNA replication > maturation

Genes assigned to this bin (2):
- LOC100383660 (Flap endonuclease 1)
- LOC732817 (Flap endonuclease 1)
